L-cysteine biosynthesis in Bipolaris sorokiniana ND90Pr

Class: Amino-acid biosynthesis. Proteins placed by automatic annotation (unreviewed entries).

Sub-pathway: L-cysteine from L-homocysteine and L-serine
Step 1 of 2: cystathionine beta-synthase (EC 4.2.1.22). Genes: COCSADRAFT_38012 (M2T2A0)
  L-homocysteine + L-serine = L,L-cystathionine + H2O [RHEA:10112]
